Pathway: Fatty acid biosynthesis - Plecotus auritus (brown big-eared bat)
KEGG pathway pots00061
Organism: Plecotus auritus (brown big-eared bat)
The steps and any description are KEGG's general ones. This genome's genes are matched to them by orthology.
Only part of this genome's gene assignments is listed here.
Class: Metabolism > Lipid metabolism

Reactions
Acetyl-[acyl-carrier protein] + Malonyl-[acyl-carrier protein] => Acetoacetyl-[acp]. Acetyl-[acyl-carrier protein] + Malonyl-[acyl-carrier protein] <=> Acetoacetyl-[acp] + CO2 + Acyl-carrier protein (R04355, EC 2.3.1.179). Catalysed by 3-oxoacyl-[acyl-carrier-protein] synthase II: OXSM (308249787), AC0HY7_024529 (308257696).
But-2-enoyl-[acyl-carrier protein] <=> Butyryl-[acp]. Butyryl-[acp] + NADP+ <=> But-2-enoyl-[acyl-carrier protein] + NADPH + H+ (R04430, EC 1.3.1.-). Catalysed by mitochondrial enoyl-[acyl-carrier protein] reductase / trans-2-enoyl-CoA reductase: MECR (308243042).
Butyryl-[acp] + Malonyl-[acyl-carrier protein] => 3-Oxohexanoyl-[acp]. Butyryl-[acp] + Malonyl-[acyl-carrier protein] <=> 3-Oxohexanoyl-[acp] + CO2 + Acyl-carrier protein (R04952, EC 2.3.1.179). Catalysed by 3-oxoacyl-[acyl-carrier-protein] synthase II: OXSM, AC0HY7_024529.
trans-Hex-2-enoyl-[acp] <=> Hexanoyl-[acp]. Hexanoyl-[acp] + NADP+ <=> trans-Hex-2-enoyl-[acp] + NADPH + H+ (R04956, EC 1.3.1.-). Catalysed by mitochondrial enoyl-[acyl-carrier protein] reductase / trans-2-enoyl-CoA reductase: MECR.
Hexanoyl-[acp] + Malonyl-[acyl-carrier protein] => 3-Oxooctanoyl-[acp]. Hexanoyl-[acp] + Malonyl-[acyl-carrier protein] <=> 3-Oxooctanoyl-[acp] + CO2 + Acyl-carrier protein (R04957, EC 2.3.1.179). Catalysed by 3-oxoacyl-[acyl-carrier-protein] synthase II: OXSM, AC0HY7_024529.
trans-Oct-2-enoyl-[acp] <=> Octanoyl-[acp]. Octanoyl-[acp] + NADP+ <=> trans-Oct-2-enoyl-[acp] + NADPH + H+ (R04959, EC 1.3.1.-). Catalysed by mitochondrial enoyl-[acyl-carrier protein] reductase / trans-2-enoyl-CoA reductase: MECR.
Octanoyl-[acp] + Malonyl-[acyl-carrier protein] => 3-Oxodecanoyl-[acp]. Octanoyl-[acp] + Malonyl-[acyl-carrier protein] <=> 3-Oxodecanoyl-[acp] + CO2 + Acyl-carrier protein (R04960, EC 2.3.1.179). Catalysed by 3-oxoacyl-[acyl-carrier-protein] synthase II: OXSM, AC0HY7_024529.
trans-Dec-2-enoyl-[acp] <=> Decanoyl-[acp]. Decanoyl-[acp] + NADP+ <=> trans-Dec-2-enoyl-[acp] + NADPH + H+ (R04962, EC 1.3.1.-). Catalysed by mitochondrial enoyl-[acyl-carrier protein] reductase / trans-2-enoyl-CoA reductase: MECR.
Decanoyl-[acp] + Malonyl-[acyl-carrier protein] => 3-Oxododecanoyl-[acp]. Decanoyl-[acp] + Malonyl-[acyl-carrier protein] <=> 3-Oxododecanoyl-[acp] + CO2 + Acyl-carrier protein (R04963, EC 2.3.1.179). Catalysed by 3-oxoacyl-[acyl-carrier-protein] synthase II: OXSM, AC0HY7_024529.
trans-Dodec-2-enoyl-[acp] <=> Dodecanoyl-[acyl-carrier protein]. Dodecanoyl-[acyl-carrier protein] + NADP+ <=> trans-Dodec-2-enoyl-[acp] + NADPH + H+ (R04725, EC 1.3.1.-). Catalysed by mitochondrial enoyl-[acyl-carrier protein] reductase / trans-2-enoyl-CoA reductase: MECR.
Dodecanoyl-[acyl-carrier protein] + Malonyl-[acyl-carrier protein] => 3-Oxotetradecanoyl-[acp]. Dodecanoyl-[acyl-carrier protein] + Malonyl-[acyl-carrier protein] <=> 3-Oxotetradecanoyl-[acp] + CO2 + Acyl-carrier protein (R04726, EC 2.3.1.179). Catalysed by 3-oxoacyl-[acyl-carrier-protein] synthase II: OXSM, AC0HY7_024529.
trans-Tetradec-2-enoyl-[acp] <=> Tetradecanoyl-[acp]. Tetradecanoyl-[acp] + NADP+ <=> trans-Tetradec-2-enoyl-[acp] + NADPH + H+ (R04967, EC 1.3.1.-). Catalysed by mitochondrial enoyl-[acyl-carrier protein] reductase / trans-2-enoyl-CoA reductase: MECR.
Tetradecanoyl-[acp] + Malonyl-[acyl-carrier protein] => 3-Oxohexadecanoyl-[acp]. Tetradecanoyl-[acp] + Malonyl-[acyl-carrier protein] <=> 3-Oxohexadecanoyl-[acp] + CO2 + Acyl-carrier protein (R04968, EC 2.3.1.179). Catalysed by 3-oxoacyl-[acyl-carrier-protein] synthase II: OXSM, AC0HY7_024529.
trans-Hexadec-2-enoyl-[acp] <=> Hexadecanoyl-[acp]. Hexadecanoyl-[acp] + NADP+ <=> trans-Hexadec-2-enoyl-[acp] + NADPH + H+ (R04970, EC 1.3.1.-). Catalysed by mitochondrial enoyl-[acyl-carrier protein] reductase / trans-2-enoyl-CoA reductase: MECR.
Acetyl-CoA <=> Malonyl-CoA. ATP + Acetyl-CoA + HCO3- <=> ADP + Orthophosphate + Malonyl-CoA (R00742, EC 6.4.1.2). Catalysed by acetyl-CoA carboxylase / biotin carboxylase 2: ACACB (308238589).
Hexadecanoic acid => Palmitoyl-CoA. ATP + Hexadecanoic acid + CoA <=> AMP + Palmitoyl-CoA + Diphosphate (R01280, EC 6.2.1.3). Catalysed by long-chain-fatty-acid---CoA ligase: ACSL4 (308240573), AC0HY7_009230 (308242397), ACSL1 (308244693), ACSL3 (308249419), ACSL6 (308250363), ACSL5 (308257936).
Acyl-[acyl-carrier protein] + Malonyl-[acyl-carrier protein] => 3-Oxoacyl-[acyl-carrier protein]. Acyl-[acyl-carrier protein] + Malonyl-[acyl-carrier protein] <=> 3-Oxoacyl-[acyl-carrier protein] + CO2 + Acyl-carrier protein (R02768, EC 2.3.1.179). Catalysed by 3-oxoacyl-[acyl-carrier-protein] synthase II: OXSM, AC0HY7_024529.
trans-2,3-Dehydroacyl-[acyl-carrier protein] <=> Acyl-[acyl-carrier protein]. Acyl-[acyl-carrier protein] + NADP+ <=> trans-2,3-Dehydroacyl-[acyl-carrier protein] + NADPH + H+ (R01404, EC 1.3.1.-). Catalysed by mitochondrial enoyl-[acyl-carrier protein] reductase / trans-2-enoyl-CoA reductase: MECR.
Hexadecanoyl-[acp] + Malonyl-[acyl-carrier protein] => 3-Oxostearoyl-[acp]. Hexadecanoyl-[acp] + Malonyl-[acyl-carrier protein] <=> 3-Oxostearoyl-[acp] + Acyl-carrier protein + CO2 (R07762, EC 2.3.1.179). Catalysed by 3-oxoacyl-[acyl-carrier-protein] synthase II: OXSM, AC0HY7_024529.
Long-chain fatty acid => Long-chain acyl-CoA. ATP + Long-chain fatty acid + CoA <=> AMP + Diphosphate + Long-chain acyl-CoA (R00390, EC 6.2.1.3). Catalysed by long-chain-fatty-acid---CoA ligase: ACSL4, AC0HY7_009230, ACSL1, ACSL3, ACSL6, ACSL5.

Modules complete in this genome
beta-Oxidation, acyl-CoA synthesis (M00086)
